Viral life cycle - HIV-1 - Martelella sp. AD-3
KEGG pathway maad03250
Organism: Martelella sp. AD-3 (Prokaryotes > Bacteria > Alphaproteobacteria > Martelella)
Projected from a reference pathway through KEGG orthologs, so not all of it need apply to this organism.
Class: Genetic Information Processing > Information processing in viruses

Genes:
  AZF01_10640: hypothetical protein [K03767; EC 5.2.1.8]
